Organism: Glycine max
Source: MapMan bin assignment (PLAZA 5.0)

Genes assigned to this bin (1):
- LOC100809881 (probable dolichyl pyrophosphate Man9GlcNAc2 alpha-1,3-glucosyltransferase)

MapMan bin: Protein modification > glycosylation > N-linked glycosylation > dolichol-phosphate-linked oligosaccharide precursor assembly > alpha-1,3-glucosyltransferase (ALG6)
Identifier: 18.1.1.4.9
Parent bin: Protein modification > glycosylation > N-linked glycosylation > dolichol-phosphate-linked oligosaccharide precursor assembly
